A KEGG organism pathway
Organism: Urechidicola croceus (Prokaryotes > Bacteria > Bacteroidota > Urechidicola)
Genes are placed on KEGG's reference pathway by orthology. The organism may not use every step.
Only part of this genome's gene assignments is listed here.

## Reactions
* L-Leucine <=> 4-Methyl-2-oxopentanoate. L-Leucine + 2-Oxoglutarate <=> 4-Methyl-2-oxopentanoate + L-Glutamate (R01090, EC 2.6.1.42). Catalysed by branched-chain amino acid aminotransferase: LPB138_07425.
* 4-Methyl-2-oxopentanoate + Thiamin diphosphate => 3-Methyl-1-hydroxybutyl-ThPP. 4-Methyl-2-oxopentanoate + Thiamin diphosphate <=> 3-Methyl-1-hydroxybutyl-ThPP + CO2 (R07601, EC 1.2.4.4). Catalysed by 2-oxoisovalerate dehydrogenase E1 component: LPB138_03655.
* 3-Methyl-1-hydroxybutyl-ThPP + Enzyme N6-(lipoyl)lysine <=> [Dihydrolipoyllysine-residue (2-methylpropanoyl)transferase] S-(3-methylbutanoyl)dihydrolipoyllysine + Thiamin diphosphate (R07602, EC 1.2.4.4). Catalysed by 2-oxoisovalerate dehydrogenase E1 component: LPB138_03655.
* Enzyme N6-(dihydrolipoyl)lysine => Enzyme N6-(lipoyl)lysine. Enzyme N6-(dihydrolipoyl)lysine + NAD+ <=> Enzyme N6-(lipoyl)lysine + NADH + H+ (R07618, EC 1.8.1.4). Catalysed by dihydrolipoyl dehydrogenase: LPB138_04785, LPB138_13175.
* (S)-3-Hydroxy-3-methylglutaryl-CoA => Acetoacetate. (S)-3-Hydroxy-3-methylglutaryl-CoA <=> Acetyl-CoA + Acetoacetate (R01360, EC 4.1.3.4). Catalysed by hydroxymethylglutaryl-CoA lyase: LPB138_02555.
* (S)-Methylmalonyl-CoA <=> (R)-Methylmalonyl-CoA. (R)-Methylmalonyl-CoA <=> (S)-Methylmalonyl-CoA (R02765, EC 5.1.99.1). Catalysed by methylmalonyl-CoA/ethylmalonyl-CoA epimerase: LPB138_12370.
* 3-Methyl-2-oxobutanoic acid + Thiamin diphosphate => 2-Methyl-1-hydroxypropyl-ThPP. 3-Methyl-2-oxobutanoic acid + Thiamin diphosphate <=> 2-Methyl-1-hydroxypropyl-ThPP + CO2 (R07599, EC 1.2.4.4). Catalysed by 2-oxoisovalerate dehydrogenase E1 component: LPB138_03655.
* 2-Methyl-1-hydroxypropyl-ThPP + Enzyme N6-(lipoyl)lysine <=> [Dihydrolipoyllysine-residue (2-methylpropanoyl)transferase] S-(2-methylpropanoyl)dihydrolipoyllysine + Thiamin diphosphate (R07600, EC 1.2.4.4). Catalysed by 2-oxoisovalerate dehydrogenase E1 component: LPB138_03655.
* (S)-3-Methyl-2-oxopentanoic acid + Thiamin diphosphate => 2-Methyl-1-hydroxybutyl-ThPP. (S)-3-Methyl-2-oxopentanoic acid + Thiamin diphosphate <=> 2-Methyl-1-hydroxybutyl-ThPP + CO2 (R07603, EC 1.2.4.4). Catalysed by 2-oxoisovalerate dehydrogenase E1 component: LPB138_03655.
* Enzyme N6-(lipoyl)lysine + 2-Methyl-1-hydroxybutyl-ThPP => [Dihydrolipoyllysine-residue (2-methylpropanoyl)transferase] S-(2-methylbutanoyl)dihydrolipoyllysine + Thiamin diphosphate. 2-Methyl-1-hydroxybutyl-ThPP + Enzyme N6-(lipoyl)lysine <=> [Dihydrolipoyllysine-residue (2-methylpropanoyl)transferase] S-(2-methylbutanoyl)dihydrolipoyllysine + Thiamin diphosphate (R07604, EC 1.2.4.4). Catalysed by 2-oxoisovalerate dehydrogenase E1 component: LPB138_03655.
* 2-Methylacetoacetyl-CoA => Propanoyl-CoA + Acetyl-CoA. Propanoyl-CoA + Acetyl-CoA <=> CoA + 2-Methylacetoacetyl-CoA (R00927, EC 2.3.1.16). Catalysed by acetyl-CoA acyltransferase: LPB138_14980.
* Acetyl-CoA <=> Acetoacetyl-CoA. 2 Acetyl-CoA <=> CoA + Acetoacetyl-CoA (R00238, EC 2.3.1.16, 2.3.1.9). Catalysed by acetyl-CoA C-acetyltransferase: LPB138_04980; acetyl-CoA acyltransferase: LPB138_14980.
* (S)-Methylmalonate semialdehyde => Methylmalonate. (S)-Methylmalonate semialdehyde + NAD+ + H2O <=> Methylmalonate + NADH + H+ (R03869, EC 1.2.1.3). Catalysed by aldehyde dehydrogenase (NAD+): LPB138_01725.
* L-Valine <=> 3-Methyl-2-oxobutanoic acid. L-Valine + 2-Oxoglutarate <=> 3-Methyl-2-oxobutanoic acid + L-Glutamate (R01214, EC 2.6.1.42). Catalysed by branched-chain amino acid aminotransferase: LPB138_07425.
* L-Isoleucine <=> (S)-3-Methyl-2-oxopentanoic acid. L-Isoleucine + 2-Oxoglutarate <=> (S)-3-Methyl-2-oxopentanoic acid + L-Glutamate (R02199, EC 2.6.1.42). Catalysed by branched-chain amino acid aminotransferase: LPB138_07425.

This pathway is Valine, leucine and isoleucine degradation - Urechidicola croceus.
KEGG pathway lul00280
Class: Metabolism > Amino acid metabolism
